# Nucleotide excision repair - Staphylococcus nepalensis
KEGG pathway snl03420
Organism: Staphylococcus nepalensis (Prokaryotes > Bacteria > Bacilli > Staphylococcus)
Projected from a reference pathway through KEGG orthologs, so not all of it need apply to this organism.
Class: Genetic Information Processing > Replication and repair

## Genes
BJD96_12600: transcription-repair coupling factor [K03723; EC 5.6.2.4]
BJD96_11065: excinuclease ABC subunit A [K03701]
BJD96_11070: excinuclease ABC subunit B [K03702]
BJD96_09240: excinuclease ABC subunit C [K03703]
BJD96_04850: ATP-dependent DNA helicase PcrA [K03657; EC 5.6.2.4]
BJD96_05940: DNA polymerase I [K02335; EC 2.7.7.7]
ligA (BJD96_04855): DNA ligase (NAD(+)) LigA [K01972; EC 6.5.1.2]
